A KEGG organism pathway
Organism: Geobacillus thermocatenulatus (Prokaryotes > Bacteria > Bacilli > Geobacillus)
Genes are placed on KEGG's reference pathway by orthology. The organism may not use every step.

Reactions
* L-Selenocysteine => L-Alanine + Hydrogen selenide. L-Selenocysteine + Reduced acceptor <=> Hydrogen selenide + L-Alanine + Acceptor (R03599, EC 4.4.1.16). Catalysed by cysteine desulfurase / selenocysteine lyase: GT3921_04165.
* Selenate => Adenylyl selenate. ATP + Selenate <=> Diphosphate + Adenylyl selenate (R04929, EC 2.7.7.4). Catalysed by sulfate adenylyltransferase: GT3921_17145.
* L-Selenocysteine => L-Selenocystathionine. O-Phosphorylhomoserine + L-Selenocysteine <=> L-Selenocystathionine + Orthophosphate (R04944, EC 2.5.1.48). Catalysed by cystathionine gamma-synthase: GT3921_15100.
* L-Selenocystathionine => Selenohomocysteine. L-Selenocystathionine + H2O <=> Selenohomocysteine + Ammonia + Pyruvate (R04941, EC 4.4.1.13). Catalysed by cysteine-S-conjugate beta-lyase: GT3921_15095; cysteine-S-conjugate beta-lyase: GT3921_04440.
* Selenohomocysteine => L-Selenomethionine. Selenohomocysteine + 5-Methyltetrahydropteroyltri-L-glutamate <=> L-Selenomethionine + Tetrahydropteroyltri-L-glutamate (R09365, EC 2.1.1.13, 2.1.1.14). Catalysed by 5-methyltetrahydrofolate--homocysteine methyltransferase: GT3921_15920; 5-methyltetrahydropteroyltriglutamate--homocysteine methyltransferase: GT3921_02805; methionine synthase / methylenetetrahydrofolate reductase (NADH): GT3921_15915.
* L-Selenomethionine => Selenomethionyl-tRNA(Met). ATP + L-Selenomethionine + tRNA(Met) <=> AMP + Diphosphate + Selenomethionyl-tRNA(Met) (R04773, EC 6.1.1.10). Catalysed by methionyl-tRNA synthetase: GT3921_01245.
* L-Selenocysteine => L-Selenocystathionine. O-Succinyl-L-homoserine + L-Selenocysteine <=> L-Selenocystathionine + Succinate (R04946, EC 2.5.1.48). Catalysed by cystathionine gamma-synthase: GT3921_15100.
* Selenite => Hydrogen selenide. Hydrogen selenide + 3 NADP+ + 3 H2O <=> Selenite + 3 NADPH + 5 H+ (R03596, EC 1.8.1.9). Catalysed by thioredoxin reductase (NADPH): GT3921_03760, GT3921_04025.
* Methylselenic acid => Methaneselenol. 2 NADPH + 2 H+ + Methylselenic acid <=> 2 NADP+ + 2 H2O + Methaneselenol (R09372, EC 1.8.1.9). Catalysed by thioredoxin reductase (NADPH): GT3921_03760, GT3921_04025.

This pathway is Selenocompound metabolism - Geobacillus thermocatenulatus.
KEGG pathway gtm00450
Class: Metabolism > Metabolism of other amino acids
